Organism: Pedobacter roseus. Proteins placed by automatic annotation (unreviewed entries).

Sub-pathway: glycine from L-threonine
Step 2 of 2: glycine C-acetyltransferase (EC 2.3.1.29). Genes: kbl (H9L23_16530, A0A7G9QBK8)
  glycine + acetyl-CoA = (2S)-2-amino-3-oxobutanoate + CoA [RHEA:20736]

Pathway: L-threonine degradation via oxydo-reductase pathway (amino-acid degradation) in Pedobacter roseus.
